Organism: Neisseria flavescens NRL30031/H210. Proteins placed by automatic annotation (unreviewed entries).

Member: lipid IVA 3-deoxy-D-manno-octulosonic acid transferase (EC 2.4.99.12). Genes: NEIFLAOT_02117 (C0EQ75)
  lipid IVA (E. coli) + CMP-3-deoxy-beta-D-manno-octulosonate = alpha-Kdo-(2->6)-lipid IVA (E. coli) + CMP + H(+) [RHEA:28066]

Pathway: LPS core biosynthesis (bacterial outer membrane biogenesis) in Neisseria flavescens NRL30031/H210.
